# Lysosome - Halosquirtibacter xylanolyticus
KEGG pathway hxy04142
Organism: Halosquirtibacter xylanolyticus (Prokaryotes > Bacteria > Bacteroidota > Halosquirtibacter)
Genes are placed on KEGG's reference pathway by orthology. The organism may not use every step.
Only part of this genome's gene assignments is listed here.
Class: Cellular Processes > Transport and catabolism

## Genes
  K5X82_16205: exo-alpha-sialidase [K01186; EC 3.2.1.18]
  K5X82_15635: hypothetical protein [K01201; EC 3.2.1.45]
  K5X82_04170: alpha-N-acetylglucosaminidase [K01205; EC 3.2.1.50]
  K5X82_02745: beta-N-acetylhexosaminidase [K12373; EC 3.2.1.52]
  K5X82_03145: family 20 glycosylhydrolase [K12373; EC 3.2.1.52]
  K5X82_03745: family 20 glycosylhydrolase [K12373; EC 3.2.1.52]
  K5X82_11705: beta-N-acetylhexosaminidase [K12373; EC 3.2.1.52]
  K5X82_04450: TMEM175 family protein [K24915]
